Pathway: Inositol phosphate metabolism - Brevibacterium linens BS258
KEGG pathway bly00562
Organism: Brevibacterium linens BS258 (Prokaryotes > Bacteria > Actinomycetota > Brevibacterium)
Genes are placed on KEGG's reference pathway by orthology. The organism may not use every step.
Class: Metabolism > Carbohydrate metabolism

## Reactions
- 1D-myo-Inositol 3-phosphate => myo-Inositol. 1D-myo-Inositol 3-phosphate + H2O <=> myo-Inositol + Orthophosphate (R01187, EC 3.1.3.25). Catalysed by myo-inositol-1(or 4)-monophosphatase: A2T55_02570.
- Inositol 1-phosphate => myo-Inositol. Inositol 1-phosphate + H2O <=> myo-Inositol + Orthophosphate (R01185, EC 3.1.3.25). Catalysed by myo-inositol-1(or 4)-monophosphatase: A2T55_02570.
- Glycerone phosphate => D-Glyceraldehyde 3-phosphate. D-Glyceraldehyde 3-phosphate <=> Glycerone phosphate (R01015, EC 5.3.1.1). Catalysed by triosephosphate isomerase (TIM): A2T55_09655.
- myo-Inositol 4-phosphate => myo-Inositol. myo-Inositol 4-phosphate + H2O <=> myo-Inositol + Orthophosphate (R01186, EC 3.1.3.25). Catalysed by myo-inositol-1(or 4)-monophosphatase: A2T55_02570.
- D-Glucose 6-phosphate <=> 1D-myo-Inositol 3-phosphate (R07324, EC 5.5.1.4). Catalysed by myo-inositol-1-phosphate synthase: A2T55_06510.
